# Base excision repair - Methanoculleus marisnigri
KEGG pathway mem03410
Organism: Methanoculleus marisnigri (Prokaryotes > Archaea > Methanobacteriota > Methanoculleus)
Genes are placed on KEGG's reference pathway by orthology. The organism may not use every step.
Class: Genetic Information Processing > Replication and repair

Base excision repair (BER) is the predominant DNA damage repair pathway for the processing of small base lesions, derived from oxidation and alkylation damages. BER is normally defined as DNA repair initiated by lesion-specific DNA glycosylases and completed by either of the two sub-pathways: short-patch BER where only one nucleotide is replaced and long-patch BER where 2-13 nucleotides are replaced. Each sub-pathway of BER relies on the formation of protein complexes that assemble at the site of the DNA lesion and facilitate repair in a coordinated fashion. This process of complex formation appears to provide an increase in specificity and efficiency to the BER pathway, thereby facilitating the maintenance of genome integrity by preventing the accumulation of highly toxic repair intermediates.

## Genes
Memar_0653: 8-oxoguanine DNA glycosylase domain protein [K03660; EC 3.2.2.-, 4.2.99.18]
Memar_1037: DNA-(apurinic or apyrimidinic site) lyase [K10773; EC 3.2.2.-, 4.2.99.18]
Memar_1721: HhH-GPD family protein [K03575; EC 3.2.2.31]
Memar_0903: DNA-3-methyladenine glycosylase [K03652; EC 3.2.2.21]
Memar_1463: monomeric archaeal DNA polymerase sliding clamp [K04802]
Memar_1926: flap endonuclease 1 [K04799; EC 3.1.-.-]
Memar_1865: DNA ligase I, ATP-dependent Dnl1 [K10747; EC 6.5.1.1, 6.5.1.6, 6.5.1.7]
Memar_2334: phage SPO1 DNA polymerase-related protein [K21929; EC 3.2.2.27]
Memar_0638: Endonuclease IV [K01151; EC 3.1.21.2]
Memar_1684: phosphoesterase, DHHA1 [K07462; EC 3.1.-.-]
Memar_0429: phosphoesterase, RecJ domain protein [K07462; EC 3.1.-.-]
